HL.SW.v1.0.G034454 targets
Humulus lupulus, PlantRegMap

Method: promoter scan with the factor's binding motif, no further support

Genes with the motif in their promoter (561):
HL.SW.v1.0.G000191 HL.SW.v1.0.G000278 HL.SW.v1.0.G000297 HL.SW.v1.0.G000320 HL.SW.v1.0.G000359 HL.SW.v1.0.G000369 HL.SW.v1.0.G000370 HL.SW.v1.0.G000433 HL.SW.v1.0.G000499 HL.SW.v1.0.G000510 HL.SW.v1.0.G000624 HL.SW.v1.0.G000749 HL.SW.v1.0.G000864 HL.SW.v1.0.G000887 HL.SW.v1.0.G000933 HL.SW.v1.0.G000979 HL.SW.v1.0.G001026 HL.SW.v1.0.G001042 HL.SW.v1.0.G001043 HL.SW.v1.0.G001205 HL.SW.v1.0.G001219 HL.SW.v1.0.G001237 HL.SW.v1.0.G001289 HL.SW.v1.0.G001292 HL.SW.v1.0.G001347
HL.SW.v1.0.G001392 HL.SW.v1.0.G001495 HL.SW.v1.0.G001530 HL.SW.v1.0.G001563 HL.SW.v1.0.G001631 HL.SW.v1.0.G001643 HL.SW.v1.0.G001648 HL.SW.v1.0.G001737 HL.SW.v1.0.G001748 HL.SW.v1.0.G001847 HL.SW.v1.0.G001913 HL.SW.v1.0.G002147 HL.SW.v1.0.G002403 HL.SW.v1.0.G002437 HL.SW.v1.0.G002484 HL.SW.v1.0.G002509 HL.SW.v1.0.G002763 HL.SW.v1.0.G002882 HL.SW.v1.0.G002992 HL.SW.v1.0.G003004 HL.SW.v1.0.G003073 HL.SW.v1.0.G003082 HL.SW.v1.0.G003218 HL.SW.v1.0.G003229 HL.SW.v1.0.G003247
HL.SW.v1.0.G003379 HL.SW.v1.0.G003402 HL.SW.v1.0.G003521 HL.SW.v1.0.G003533 HL.SW.v1.0.G003705 HL.SW.v1.0.G003741 HL.SW.v1.0.G003754 HL.SW.v1.0.G003981 HL.SW.v1.0.G004054 HL.SW.v1.0.G004056 HL.SW.v1.0.G004281 HL.SW.v1.0.G004620 HL.SW.v1.0.G004634 HL.SW.v1.0.G004757 HL.SW.v1.0.G004790 HL.SW.v1.0.G004890 HL.SW.v1.0.G004914 HL.SW.v1.0.G004941 HL.SW.v1.0.G005107 HL.SW.v1.0.G005153 HL.SW.v1.0.G005156 HL.SW.v1.0.G005167 HL.SW.v1.0.G005324 HL.SW.v1.0.G005355 HL.SW.v1.0.G005398
HL.SW.v1.0.G005445 HL.SW.v1.0.G005461 HL.SW.v1.0.G005620 HL.SW.v1.0.G006008 HL.SW.v1.0.G006245 HL.SW.v1.0.G006246 HL.SW.v1.0.G006342 HL.SW.v1.0.G006390 HL.SW.v1.0.G006415 HL.SW.v1.0.G006419 HL.SW.v1.0.G006592 HL.SW.v1.0.G006621 HL.SW.v1.0.G006625 HL.SW.v1.0.G006706 HL.SW.v1.0.G006732 HL.SW.v1.0.G006744 HL.SW.v1.0.G006747 HL.SW.v1.0.G007011 HL.SW.v1.0.G007046 HL.SW.v1.0.G007447 HL.SW.v1.0.G007632 HL.SW.v1.0.G007703 HL.SW.v1.0.G007957 HL.SW.v1.0.G008044 HL.SW.v1.0.G008146
HL.SW.v1.0.G008219 HL.SW.v1.0.G008282 HL.SW.v1.0.G008329 HL.SW.v1.0.G008509 HL.SW.v1.0.G008708 HL.SW.v1.0.G008834 HL.SW.v1.0.G008835 HL.SW.v1.0.G008908 HL.SW.v1.0.G008923 HL.SW.v1.0.G009075 HL.SW.v1.0.G009350 HL.SW.v1.0.G009414 HL.SW.v1.0.G009738 HL.SW.v1.0.G009776 HL.SW.v1.0.G010006 HL.SW.v1.0.G010015 HL.SW.v1.0.G010091 HL.SW.v1.0.G010094 HL.SW.v1.0.G010178 HL.SW.v1.0.G010179 HL.SW.v1.0.G010183 HL.SW.v1.0.G010200 HL.SW.v1.0.G010201 HL.SW.v1.0.G010220 HL.SW.v1.0.G010458
HL.SW.v1.0.G010614 HL.SW.v1.0.G010727 HL.SW.v1.0.G010729 HL.SW.v1.0.G010730 HL.SW.v1.0.G010739 HL.SW.v1.0.G010740 HL.SW.v1.0.G010804 HL.SW.v1.0.G010828 HL.SW.v1.0.G010964 HL.SW.v1.0.G010967 HL.SW.v1.0.G010991 HL.SW.v1.0.G010996 HL.SW.v1.0.G011094 HL.SW.v1.0.G011152 HL.SW.v1.0.G011180 HL.SW.v1.0.G011354 HL.SW.v1.0.G011442 HL.SW.v1.0.G011469 HL.SW.v1.0.G011857 HL.SW.v1.0.G012156 HL.SW.v1.0.G012255 HL.SW.v1.0.G012320 HL.SW.v1.0.G012332 HL.SW.v1.0.G012342 HL.SW.v1.0.G012502
HL.SW.v1.0.G012676 HL.SW.v1.0.G012793 HL.SW.v1.0.G012798 HL.SW.v1.0.G012948 HL.SW.v1.0.G012979 HL.SW.v1.0.G013060 HL.SW.v1.0.G013064 HL.SW.v1.0.G013074 HL.SW.v1.0.G013137 HL.SW.v1.0.G013157 HL.SW.v1.0.G013271 HL.SW.v1.0.G013388 HL.SW.v1.0.G013532 HL.SW.v1.0.G013604 HL.SW.v1.0.G013818 HL.SW.v1.0.G014009 HL.SW.v1.0.G014295 HL.SW.v1.0.G014333 HL.SW.v1.0.G014344 HL.SW.v1.0.G014422 HL.SW.v1.0.G014599 HL.SW.v1.0.G014619 HL.SW.v1.0.G014806 HL.SW.v1.0.G014949 HL.SW.v1.0.G015044
HL.SW.v1.0.G015149 HL.SW.v1.0.G015304 HL.SW.v1.0.G015460 HL.SW.v1.0.G015503 HL.SW.v1.0.G015543 HL.SW.v1.0.G015590 HL.SW.v1.0.G015655 HL.SW.v1.0.G015719 HL.SW.v1.0.G015823 HL.SW.v1.0.G016067 HL.SW.v1.0.G016069 HL.SW.v1.0.G016079 HL.SW.v1.0.G016143 HL.SW.v1.0.G016266 HL.SW.v1.0.G016350 HL.SW.v1.0.G016540 HL.SW.v1.0.G016554 HL.SW.v1.0.G016705 HL.SW.v1.0.G016784 HL.SW.v1.0.G016818 HL.SW.v1.0.G016892 HL.SW.v1.0.G017293 HL.SW.v1.0.G017337 HL.SW.v1.0.G017379 HL.SW.v1.0.G017428
HL.SW.v1.0.G017500 HL.SW.v1.0.G017506 HL.SW.v1.0.G017632 HL.SW.v1.0.G017823 HL.SW.v1.0.G017834 HL.SW.v1.0.G017918 HL.SW.v1.0.G017940 HL.SW.v1.0.G018134 HL.SW.v1.0.G018207 HL.SW.v1.0.G018329 HL.SW.v1.0.G018370 HL.SW.v1.0.G018490 HL.SW.v1.0.G018640 HL.SW.v1.0.G018756 HL.SW.v1.0.G018757 HL.SW.v1.0.G018828 HL.SW.v1.0.G018908 HL.SW.v1.0.G018932 HL.SW.v1.0.G019031 HL.SW.v1.0.G019035 HL.SW.v1.0.G019285 HL.SW.v1.0.G019321 HL.SW.v1.0.G019449 HL.SW.v1.0.G019508 HL.SW.v1.0.G019571
HL.SW.v1.0.G019586 HL.SW.v1.0.G019613 HL.SW.v1.0.G019618 HL.SW.v1.0.G019811 HL.SW.v1.0.G019812 HL.SW.v1.0.G020043 HL.SW.v1.0.G020157 HL.SW.v1.0.G020306 HL.SW.v1.0.G020491 HL.SW.v1.0.G020706 HL.SW.v1.0.G020887 HL.SW.v1.0.G020947 HL.SW.v1.0.G020957 HL.SW.v1.0.G021142 HL.SW.v1.0.G021259 HL.SW.v1.0.G021288 HL.SW.v1.0.G021325 HL.SW.v1.0.G021408 HL.SW.v1.0.G021417 HL.SW.v1.0.G021561 HL.SW.v1.0.G021634 HL.SW.v1.0.G021701 HL.SW.v1.0.G021757 HL.SW.v1.0.G021838 HL.SW.v1.0.G022023
HL.SW.v1.0.G022070 HL.SW.v1.0.G022107 HL.SW.v1.0.G022183 HL.SW.v1.0.G022195 HL.SW.v1.0.G022285 HL.SW.v1.0.G022308 HL.SW.v1.0.G022341 HL.SW.v1.0.G022366 HL.SW.v1.0.G022448 HL.SW.v1.0.G022449 HL.SW.v1.0.G022473 HL.SW.v1.0.G022503 HL.SW.v1.0.G022544 HL.SW.v1.0.G022564 HL.SW.v1.0.G022584 HL.SW.v1.0.G022715 HL.SW.v1.0.G022718 HL.SW.v1.0.G022719 HL.SW.v1.0.G022721 HL.SW.v1.0.G022791 HL.SW.v1.0.G022915 HL.SW.v1.0.G022971 HL.SW.v1.0.G023132 HL.SW.v1.0.G023197 HL.SW.v1.0.G023357
HL.SW.v1.0.G023440 HL.SW.v1.0.G023478 HL.SW.v1.0.G023604 HL.SW.v1.0.G023782 HL.SW.v1.0.G023860 HL.SW.v1.0.G023912 HL.SW.v1.0.G024178 HL.SW.v1.0.G024312 HL.SW.v1.0.G024507 HL.SW.v1.0.G024516 HL.SW.v1.0.G024574 HL.SW.v1.0.G024670 HL.SW.v1.0.G024681 HL.SW.v1.0.G024739 HL.SW.v1.0.G024804 HL.SW.v1.0.G024842 HL.SW.v1.0.G024963 HL.SW.v1.0.G025007 HL.SW.v1.0.G025013 HL.SW.v1.0.G025018 HL.SW.v1.0.G025051 HL.SW.v1.0.G025068 HL.SW.v1.0.G025219 HL.SW.v1.0.G025271 HL.SW.v1.0.G025322
HL.SW.v1.0.G025352 HL.SW.v1.0.G025633 HL.SW.v1.0.G025701 HL.SW.v1.0.G025711 HL.SW.v1.0.G025806 HL.SW.v1.0.G025832 HL.SW.v1.0.G025834 HL.SW.v1.0.G026130 HL.SW.v1.0.G026142 HL.SW.v1.0.G026321 HL.SW.v1.0.G026360 HL.SW.v1.0.G026582 HL.SW.v1.0.G026588 HL.SW.v1.0.G026881 HL.SW.v1.0.G026910 HL.SW.v1.0.G026937 HL.SW.v1.0.G027028 HL.SW.v1.0.G027034 HL.SW.v1.0.G027140 HL.SW.v1.0.G027157 HL.SW.v1.0.G027192 HL.SW.v1.0.G027369 HL.SW.v1.0.G027374 HL.SW.v1.0.G027483 HL.SW.v1.0.G027643
HL.SW.v1.0.G027741 HL.SW.v1.0.G027880 HL.SW.v1.0.G027962 HL.SW.v1.0.G028360 HL.SW.v1.0.G028384 HL.SW.v1.0.G028496 HL.SW.v1.0.G028545 HL.SW.v1.0.G028583 HL.SW.v1.0.G028697 HL.SW.v1.0.G028724 HL.SW.v1.0.G029019 HL.SW.v1.0.G029021 HL.SW.v1.0.G029155 HL.SW.v1.0.G029156 HL.SW.v1.0.G029173 HL.SW.v1.0.G029355 HL.SW.v1.0.G029620 HL.SW.v1.0.G029960 HL.SW.v1.0.G030085 HL.SW.v1.0.G030314 HL.SW.v1.0.G030381 HL.SW.v1.0.G030382 HL.SW.v1.0.G030421 HL.SW.v1.0.G030470 HL.SW.v1.0.G030635
HL.SW.v1.0.G030775 HL.SW.v1.0.G030857 HL.SW.v1.0.G030973 HL.SW.v1.0.G031035 HL.SW.v1.0.G031419 HL.SW.v1.0.G031444 HL.SW.v1.0.G031496 HL.SW.v1.0.G031592 HL.SW.v1.0.G031779 HL.SW.v1.0.G031840 HL.SW.v1.0.G031973 HL.SW.v1.0.G032163 HL.SW.v1.0.G032317 HL.SW.v1.0.G032429 HL.SW.v1.0.G032474 HL.SW.v1.0.G032611 HL.SW.v1.0.G032784 HL.SW.v1.0.G032938 HL.SW.v1.0.G032956 HL.SW.v1.0.G032984 HL.SW.v1.0.G033003 HL.SW.v1.0.G033039 HL.SW.v1.0.G033076 HL.SW.v1.0.G033115 HL.SW.v1.0.G033154
HL.SW.v1.0.G033236 HL.SW.v1.0.G033243 HL.SW.v1.0.G033279 HL.SW.v1.0.G033311 HL.SW.v1.0.G033312 HL.SW.v1.0.G033386 HL.SW.v1.0.G033645 HL.SW.v1.0.G033659 HL.SW.v1.0.G033823 HL.SW.v1.0.G033843 HL.SW.v1.0.G033901 HL.SW.v1.0.G033953 HL.SW.v1.0.G034023 HL.SW.v1.0.G034159 HL.SW.v1.0.G034200 HL.SW.v1.0.G034245 HL.SW.v1.0.G034285 HL.SW.v1.0.G034352 HL.SW.v1.0.G034432 HL.SW.v1.0.G034536 HL.SW.v1.0.G034544 HL.SW.v1.0.G034631 HL.SW.v1.0.G034675 HL.SW.v1.0.G035059 HL.SW.v1.0.G035096
HL.SW.v1.0.G035151 HL.SW.v1.0.G035456 HL.SW.v1.0.G035499 HL.SW.v1.0.G035646 HL.SW.v1.0.G035743 HL.SW.v1.0.G035750 HL.SW.v1.0.G035957 HL.SW.v1.0.G036004 HL.SW.v1.0.G036122 HL.SW.v1.0.G036139 HL.SW.v1.0.G036222 HL.SW.v1.0.G036223 HL.SW.v1.0.G036271 HL.SW.v1.0.G036432 HL.SW.v1.0.G036491 HL.SW.v1.0.G036524 HL.SW.v1.0.G036531 HL.SW.v1.0.G036559 HL.SW.v1.0.G036564 HL.SW.v1.0.G036698 HL.SW.v1.0.G036730 HL.SW.v1.0.G036740 HL.SW.v1.0.G036742 HL.SW.v1.0.G036811 HL.SW.v1.0.G036832
HL.SW.v1.0.G036847 HL.SW.v1.0.G036855 HL.SW.v1.0.G036863 HL.SW.v1.0.G037085 HL.SW.v1.0.G037125 HL.SW.v1.0.G037235 HL.SW.v1.0.G037274 HL.SW.v1.0.G037377 HL.SW.v1.0.G037482 HL.SW.v1.0.G037786 HL.SW.v1.0.G037920 HL.SW.v1.0.G037944 HL.SW.v1.0.G038018 HL.SW.v1.0.G038057 HL.SW.v1.0.G038087 HL.SW.v1.0.G038212 HL.SW.v1.0.G038223 HL.SW.v1.0.G038231 HL.SW.v1.0.G038286 HL.SW.v1.0.G038385 HL.SW.v1.0.G038408 HL.SW.v1.0.G038418 HL.SW.v1.0.G038508 HL.SW.v1.0.G038526 HL.SW.v1.0.G038552
HL.SW.v1.0.G038786 HL.SW.v1.0.G038915 HL.SW.v1.0.G039039 HL.SW.v1.0.G039178 HL.SW.v1.0.G039215 HL.SW.v1.0.G039242 HL.SW.v1.0.G039268 HL.SW.v1.0.G039544 HL.SW.v1.0.G039580 HL.SW.v1.0.G039630 HL.SW.v1.0.G039662 HL.SW.v1.0.G039723 HL.SW.v1.0.G039841 HL.SW.v1.0.G039933 HL.SW.v1.0.G039962 HL.SW.v1.0.G039986 HL.SW.v1.0.G039988 HL.SW.v1.0.G040064 HL.SW.v1.0.G040140 HL.SW.v1.0.G040174 HL.SW.v1.0.G040382 HL.SW.v1.0.G040488 HL.SW.v1.0.G040673 HL.SW.v1.0.G040681 HL.SW.v1.0.G040717
HL.SW.v1.0.G040742 HL.SW.v1.0.G040743 HL.SW.v1.0.G040870 HL.SW.v1.0.G040953 HL.SW.v1.0.G041048 HL.SW.v1.0.G041050 HL.SW.v1.0.G041165 HL.SW.v1.0.G041211 HL.SW.v1.0.G041224 HL.SW.v1.0.G041231 HL.SW.v1.0.G041237 HL.SW.v1.0.G041342 HL.SW.v1.0.G041413 HL.SW.v1.0.G041559 HL.SW.v1.0.G041702 HL.SW.v1.0.G041880 HL.SW.v1.0.G041925 HL.SW.v1.0.G041988 HL.SW.v1.0.G042130 HL.SW.v1.0.G042133 HL.SW.v1.0.G042224 HL.SW.v1.0.G042401 HL.SW.v1.0.G042431 HL.SW.v1.0.G042574 HL.SW.v1.0.G042649
HL.SW.v1.0.G042708 HL.SW.v1.0.G042719 HL.SW.v1.0.G042773 HL.SW.v1.0.G042792 HL.SW.v1.0.G042838 HL.SW.v1.0.G042991 HL.SW.v1.0.G042995 HL.SW.v1.0.G043118 HL.SW.v1.0.G043277 HL.SW.v1.0.G043400 HL.SW.v1.0.G043448 HL.SW.v1.0.G043449 HL.SW.v1.0.G043470 HL.SW.v1.0.G043515 HL.SW.v1.0.G043537 HL.SW.v1.0.G043582 HL.SW.v1.0.G043641 HL.SW.v1.0.G043829 HL.SW.v1.0.G043879 HL.SW.v1.0.G043892 HL.SW.v1.0.G044010 HL.SW.v1.0.G044044 HL.SW.v1.0.G044115 HL.SW.v1.0.G044162 HL.SW.v1.0.G044229
HL.SW.v1.0.G044383 HL.SW.v1.0.G044384 HL.SW.v1.0.G044460 HL.SW.v1.0.G044686 HL.SW.v1.0.G044693 HL.SW.v1.0.G044724 HL.SW.v1.0.G044841 HL.SW.v1.0.G044901 HL.SW.v1.0.G044909 HL.SW.v1.0.G045023 HL.SW.v1.0.G045112 HL.SW.v1.0.G045376 HL.SW.v1.0.G045434 HL.SW.v1.0.G045487 HL.SW.v1.0.G045575 HL.SW.v1.0.G045694 HL.SW.v1.0.G045765 HL.SW.v1.0.G045806 HL.SW.v1.0.G045821 HL.SW.v1.0.G045875 HL.SW.v1.0.G045914 HL.SW.v1.0.G045933 HL.SW.v1.0.G045985 HL.SW.v1.0.G046057 HL.SW.v1.0.G046094
HL.SW.v1.0.G046222 HL.SW.v1.0.G046337 HL.SW.v1.0.G046384 HL.SW.v1.0.G046398 HL.SW.v1.0.G046418 HL.SW.v1.0.G046482 HL.SW.v1.0.G046520 HL.SW.v1.0.G046574 HL.SW.v1.0.G046589 HL.SW.v1.0.G046658 HL.SW.v1.0.G046716
